Organism: Cerasicoccus arenae. Proteins placed by automatic annotation (unreviewed entries).

Member: glycerol-3-phosphate dehydrogenase [NAD(P)(+)] (EC 1.1.1.94); glycerol-3-phosphate dehydrogenase (NAD(+)) (EC 1.1.1.8). Genes: gpsA (GCM10007047_29670, A0A8J3GFD0)
  sn-glycerol 3-phosphate + NAD(+) = dihydroxyacetone phosphate + NADH + H(+) [RHEA:11092]
  sn-glycerol 3-phosphate + NADP(+) = dihydroxyacetone phosphate + NADPH + H(+) [RHEA:11096]

Pathway: glycerophospholipid metabolism (membrane lipid metabolism) in Cerasicoccus arenae.
